Pathway: Glycerophospholipid metabolism - Veillonella rodentium
KEGG pathway vrm00564
Organism: Veillonella rodentium (Prokaryotes > Bacteria > other Bacillota > Veillonella)
The steps and any description are KEGG's general ones. This genome's genes are matched to them by orthology.
Class: Metabolism > Lipid metabolism

Phosphatidylethanolamine (PE) biosynthesis, PA => PS => PE (module M00093, complete in this genome):
1) Phosphatidate => CDP-diacylglycerol. CTP + Phosphatidate <=> Diphosphate + CDP-diacylglycerol (R01799, EC 2.7.7.41). Catalysed by phosphatidate cytidylyltransferase: cdsA (44547418_00878).
2) CDP-diacylglycerol => Phosphatidylserine. CDP-diacylglycerol + L-Serine <=> CMP + Phosphatidylserine (R01800, EC 2.7.8.8). Catalysed by CDP-diacylglycerol---serine O-phosphatidyltransferase: 44547418_01064.
3) Phosphatidylserine => Phosphatidylethanolamine. Phosphatidylserine <=> Phosphatidylethanolamine + CO2 (R02055, EC 4.1.1.65). Catalysed by phosphatidylserine decarboxylase: 44547418_01065.

Further reactions:
* 1,2-Diacyl-sn-glycerol => Phosphatidate. ATP + 1,2-Diacyl-sn-glycerol <=> ADP + Phosphatidate (R02240, EC 2.7.1.107). Catalysed by diacylglycerol kinase (ATP): 44547418_01765.
* sn-Glycerol 3-phosphate <=> Glycerone phosphate. sn-Glycerol 3-phosphate + NAD+ <=> Glycerone phosphate + NADH + H+ (R00842, EC 1.1.1.94). Catalysed by glycerol-3-phosphate dehydrogenase (NAD(P)+): gpsA (44547418_00849).
* 1-Acyl-sn-glycerol 3-phosphate => Phosphatidate. Phosphatidate + CoA <=> 1-Acyl-sn-glycerol 3-phosphate + Acyl-CoA (R02241, EC 2.3.1.51). Catalysed by 1-acyl-sn-glycerol-3-phosphate acyltransferase: plsC (44547418_00845).
* sn-Glycerol 3-phosphate <=> Glycerone phosphate. sn-Glycerol 3-phosphate + NADP+ <=> Glycerone phosphate + NADPH + H+ (R00844, EC 1.1.1.94). Catalysed by glycerol-3-phosphate dehydrogenase (NAD(P)+): gpsA.
* sn-Glycerol 3-phosphate => 1-Acyl-sn-glycerol 3-phosphate. Acyl phosphate + sn-Glycerol 3-phosphate <=> 1-Acyl-sn-glycerol 3-phosphate + Orthophosphate (R12241, EC 2.3.1.275). Catalysed by acyl phosphate:glycerol-3-phosphate acyltransferase: plsY (44547418_00848).

Modules complete in this genome:
* Phosphatidylethanolamine (PE) biosynthesis, PA => PS => PE (M00093)
